# Protein modification > targeting peptide maturation > endomembrane system

Organism: Cenchrus purpureus
Source: MapMan bin assignment (PLAZA 5.0)

Protein modification > targeting peptide maturation > endomembrane system > SPC endoplasmic signal peptidase complex (16):
GWHGAORA008474 GWHGAORA025881 GWHGAORA002785 GWHGAORA040080 GWHGAORA041488 GWHGAORA002469 GWHGAORA005335 GWHGAORA061345 GWHGAORA048552 GWHGAORA063876 GWHGAORA055164 GWHGAORA008453 GWHGAORA002761 GWHGAORA061803 GWHGAORA055892 GWHGAORA007284

Protein modification > targeting peptide maturation > endomembrane system > site-1 protease (S1P) (2):
- GWHGAORA017229
- GWHGAORA053501

Protein modification > targeting peptide maturation > endomembrane system > site-2 protease (S2P) (2):
GWHGAORA032226, GWHGAORA044146

Protein modification > targeting peptide maturation > endomembrane system > signal peptidase (SPP) (16):
GWHGAORA008900, GWHGAORA014930, GWHGAORA057840, GWHGAORA061175, GWHGAORA030476, GWHGAORA029680, GWHGAORA058040, GWHGAORA042268, GWHGAORA047388, GWHGAORA014978, GWHGAORA037311, GWHGAORA051731, GWHGAORA028722, GWHGAORA025857, GWHGAORA012360, GWHGAORA045937

Protein modification > targeting peptide maturation > endomembrane system > gamma secretase complex (9):
GWHGAORA046297, GWHGAORA051798, GWHGAORA018813, GWHGAORA033011, GWHGAORA025202, GWHGAORA051811, GWHGAORA016192, GWHGAORA060657, GWHGAORA041968

Identifier: 18.11.1
Parent bin: Protein modification > targeting peptide maturation
Child terms with annotated genes: Protein modification > targeting peptide maturation > endomembrane system > SPC endoplasmic signal peptidase complex (16); Protein modification > targeting peptide maturation > endomembrane system > site-1 protease (S1P) (2); Protein modification > targeting peptide maturation > endomembrane system > site-2 protease (S2P) (2); Protein modification > targeting peptide maturation > endomembrane system > signal peptidase (SPP) (16); Protein modification > targeting peptide maturation > endomembrane system > gamma secretase complex (9)
